D-glycero-D-manno-heptose 7-phosphate biosynthesis in Pseudomonas flexibilis

Class: Carbohydrate biosynthesis. Proteins placed by automatic annotation (unreviewed entries).

Sub-pathway: D-glycero-alpha-D-manno-heptose 7-phosphate and D-glycero-beta-D-manno-heptose 7-phosphate from sedoheptulose 7-phosphate
Step 1 of 1: D-sedoheptulose-7-phosphate isomerase (EC 5.3.1.28). Genes: gmhA (PT85_08880, A0A0B2D4J2)
  2 D-sedoheptulose 7-phosphate = D-glycero-alpha-D-manno-heptose 7-phosphate + D-glycero-beta-D-manno-heptose 7-phosphate [RHEA:27489]
